Pathway: Ribosome biogenesis in eukaryotes - Mirounga angustirostris (Northern elephant seal)
KEGG pathway mano03008
Organism: Mirounga angustirostris (Northern elephant seal) (Eukaryotes > Animals > Mammals > Carnivora)
The steps and any description are KEGG's general ones. This genome's genes are matched to them by orthology.
Only part of this genome's gene assignments is listed here.
Class: Genetic Information Processing > Translation

Genes:
* 135363063: 28S ribosomal RNA [K01982]
* 135363444: 5.8S ribosomal RNA [K01986]
* CSNK2B (123837562): casein kinase II subunit beta [K03115]
* POP5 (123853000): ribonuclease P/MRP protein subunit POP5 [K03537; EC 3.1.26.5]
* POP4 (123855498): ribonuclease P protein subunit POP4 [K03538; EC 3.1.26.5]
* DROSHA (123834120): ribonuclease III [K03685; EC 3.1.26.3]
* GTPBP4 (123844273): nucleolar GTP-binding protein [K06943]
* RIOK1 (123837477): RIO kinase 1 [K07178; EC 2.7.11.1]
* RIOK2 (123860501): RIO kinase 2 [K07179; EC 2.7.11.1]
* NMD3 (123863648): 60S ribosomal export protein NMD3 [K07562]
* NHP2 (123855361): H/ACA ribonucleoprotein complex subunit 2 [K11129]
* DKC1 (123851056): H/ACA ribonucleoprotein complex subunit 4 [K11131; EC 5.4.99.-]
* NOB1 (123840352): RNA-binding protein NOB1 [K11883]
* XRN1 (123862928): 5'-3' exoribonuclease 1 [K12618; EC 3.1.13.-]
* XRN2 (123851504): 5'-3' exoribonuclease 2 [K12619; EC 3.1.13.-]
* SNU13 (123843202): U4/U6 small nuclear ribonucleoprotein SNU13 [K12845]
* NXT2 (123848697): NTF2-related export protein 1/2 [K14285]
* NXT1 (123851499): NTF2-related export protein 1/2 [K14285]
* XPO1 (123851266): exportin-1 [K14290]
* RPP25L (123849737): ribonucleases P/MRP protein subunit RPP25 [K14525; EC 3.1.26.5]
* RPP25 (123862297): ribonucleases P/MRP protein subunit RPP25 [K14525; EC 3.1.26.5]
* POP7 (123844795): ribonuclease P/MRP protein subunit RPP20 [K14527; EC 3.1.26.5]
* RPP40 (123837494): ribonucleases P/MRP protein subunit RPP40 [K14530; EC 3.1.26.5]
* EFL1 (123862021): ribosome assembly protein 1 [K14536; EC 3.6.5.-]
* GNL2 (123859777): nuclear GTP-binding protein [K14537]
* LSG1 (123863503): large subunit GTPase 1 [K14539; EC 3.6.1.-]
* NOL6 (123849722): U3 small nucleolar RNA-associated protein 22 [K14544]
* RRP7A (123843184): ribosomal RNA-processing protein 7 [K14545]
* WDR43 (123850942): U3 small nucleolar RNA-associated protein 5 [K14546]
* UTP4 (123855321): U3 small nucleolar RNA-associated protein 4 [K14548]
* UTP15 (123858974): U3 small nucleolar RNA-associated protein 15 [K14549]
* WDR75 (123839030): NET1-associated nuclear protein 1 (U3 small nucleolar RNA-associated protein 17) [K14552]
* UTP18 (123854142): U3 small nucleolar RNA-associated protein 18 [K14553]
* WDR36 (123861057): U3 small nucleolar RNA-associated protein 21 [K14554]
* TBL3 (123844355): U3 small nucleolar RNA-associated protein 13 [K14555]
* WDR3 (123859208): U3 small nucleolar RNA-associated protein 12 [K14556]
* MPHOSPH10 (123841209): U3 small nucleolar RNA-associated protein MPP10 [K14559]
* IMP3 (123860994): U3 small nucleolar ribonucleoprotein protein IMP3 [K14560]
* FBLL1 (123852970): rRNA 2'-O-methyltransferase fibrillarin [K14563; EC 2.1.1.-]
* FBL (123856057): rRNA 2'-O-methyltransferase fibrillarin [K14563; EC 2.1.1.-]
* NOP56 (123851628): nucleolar protein 56 [K14564]
* NOP58 (123838942): nucleolar protein 58 [K14565]
* UTP14A (123849632): U3 small nucleolar RNA-associated protein 14 [K14567]
* BMS1 (123847096): ribosome biogenesis protein BMS1 [K14569]
* REXO1 (123834302): RNA exonuclease [K14570; EC 3.1.-.-]
* REXO5 (123844518): RNA exonuclease [K14570; EC 3.1.-.-]
* 123850277: RNA exonuclease [K14570; EC 3.1.-.-]
* NVL (123846344): ribosome biogenesis ATPase [K14571]
* RBM28 (123840229): nucleolar protein 4 [K14573]
* SBDS (123844708): ribosome maturation protein SDO1 [K14574]
* AFG2A (123848264): ATPase family gene 2 protein homolog A [K14575]
* 123843031: adenylate kinase [K18532; EC 2.7.4.3]
* AK6 (123854518): adenylate kinase [K18532; EC 2.7.4.3]
